N-acetylneuraminate degradation in Chelydra serpentina

Class: Amino-sugar metabolism. Proteins placed by automatic annotation (unreviewed entries).

Sub-pathway: D-fructose 6-phosphate from N-acetylneuraminate
Step 4 of 5: N-acetylglucosamine-6-phosphate deacetylase (EC 3.5.1.25). Genes: ENSCSRG00000013130.1 (A0A8C3SLW8)
  N-acetyl-D-glucosamine 6-phosphate + H2O = D-glucosamine 6-phosphate + acetate [RHEA:22936]

Not placed at a step:
Other members. Genes: AMDHD2 (G0U57_021308, A0A8T1S2U8)
